Phosphatidylglycerol biosynthesis in Lacrimispora xylanisolvens

Class: Phospholipid metabolism. Proteins placed by automatic annotation (unreviewed entries).

Sub-pathway: phosphatidylglycerol from CDP-diacylglycerol
Step 1 of 2: CDP-diacylglycerol--glycerol-3-phosphate 1-phosphatidyltransferase (EC 2.7.8.5). Genes: BXY41_103337 (A0A2S6HW08)
  a CDP-1,2-diacyl-sn-glycerol + sn-glycerol 3-phosphate = a 1,2-diacyl-sn-glycero-3-phospho-(1'-sn-glycero-3'-phosphate) + CMP + H(+) [RHEA:12593]
